Purine salvage in Asticcacaulis excentricus CB 48 CS 48

Genome GCF_000175215.2 (Alphaproteobacteria); 1 of 5 orthologous groups present.

- HptA, Hypoxanthine-guanine phosphoribosyltransferase (COG0634; EC 2.4.2.8): ASTEX_RS16210 (WP_013480719.1, 169 aa)
  IMP + diphosphate = hypoxanthine + 5-phospho-alpha-D-ribose 1-diphosphate
Not found in this genome: DeoD (COG0813), XapA (COG0005), Apt (COG0503), Hpt1 (COG2236)
